Pathway: Aminoacyl-tRNA biosynthesis - Candidatus Reidiella endopervernicosa
KEGG pathway rev00970
Organism: Candidatus Reidiella endopervernicosa (Prokaryotes > Bacteria > other Gammaproteobacteria > Reidiella)
Genes are placed on KEGG's reference pathway by orthology. The organism may not use every step.
Class: Genetic Information Processing > Translation

[Reactions]
- L-Asparaginyl-tRNA(Asn) => L-Aspartyl-tRNA(Asn). L-Asparaginyl-tRNA(Asn) + L-Glutamate + Orthophosphate + ADP <=> L-Aspartyl-tRNA(Asn) + L-Glutamine + ATP + H2O (R04212, EC 6.3.5.6). Catalysed by aspartyl-tRNA(Asn)/glutamyl-tRNA(Gln) amidotransferase subunit A: gatA (HUE57_06580); aspartyl-tRNA(Asn)/glutamyl-tRNA(Gln) amidotransferase subunit B: gatB (HUE57_06585); aspartyl-tRNA(Asn)/glutamyl-tRNA(Gln) amidotransferase subunit C: gatC (HUE57_06575).
- Glutaminyl-tRNA => L-Glutamyl-tRNA(Gln). Glutaminyl-tRNA + L-Glutamate + Orthophosphate + ADP <=> L-Glutamyl-tRNA(Gln) + L-Glutamine + ATP + H2O (R03905, EC 6.3.5.7). Catalysed by aspartyl-tRNA(Asn)/glutamyl-tRNA(Gln) amidotransferase subunit A: gatA; aspartyl-tRNA(Asn)/glutamyl-tRNA(Gln) amidotransferase subunit B: gatB; aspartyl-tRNA(Asn)/glutamyl-tRNA(Gln) amidotransferase subunit C: gatC.
- L-Glutamate => L-Glutamyl-tRNA(Glu). tRNA(Glu) + L-Glutamate + ATP <=> L-Glutamyl-tRNA(Glu) + Diphosphate + AMP (R05578, EC 6.1.1.17). Catalysed by glutamyl-tRNA synthetase: gltX (HUE57_08920).

[Other genes on the map]
- HUE57_06955: tRNA-Ala [K14218]
- HUE57_08930: tRNA-Ala [K14218]
- HUE57_04545: tRNA-Arg [K14219]
- HUE57_08640: tRNA-Arg [K14219]
- HUE57_14260: tRNA-Arg [K14219]
- HUE57_14365: tRNA-Arg [K14219]
- HUE57_10505: tRNA-Asn [K14220]
- HUE57_08725: tRNA-Asp [K14221]
- HUE57_11310: tRNA-Cys [K14222]
- HUE57_05925: tRNA-Gln [K14223]
- HUE57_06650: tRNA-Gln [K14223]
- HUE57_07985: tRNA-Glu [K14224]
- HUE57_08935: tRNA-Glu [K14224]
- HUE57_05860: tRNA-Gly [K14225]
- HUE57_07055: tRNA-Gly [K14225]
- HUE57_11305: tRNA-Gly [K14225]
- HUE57_08645: tRNA-His [K14226]
- HUE57_06950: tRNA-Ile [K14227]
- HUE57_08160: tRNA-Leu [K14228]
- HUE57_08690: tRNA-Leu [K14228]
- HUE57_09475: tRNA-Leu [K14228]
- HUE57_11340: tRNA-Leu [K14228]
- HUE57_13910: tRNA-Leu [K14228]
- HUE57_08650: tRNA-Lys [K14229]
- HUE57_15085: tRNA-Lys [K14229]
- HUE57_00785: tRNA-Ile [K14230]
- HUE57_06675: tRNA-Met [K14230]
- HUE57_09550: tRNA-Met [K14230]
- HUE57_05745: tRNA-Phe [K14231]
- HUE57_08635: tRNA-Pro [K14232]
- HUE57_10565: tRNA-Pro [K14232]
- HUE57_16655: tRNA-Pro [K14232]
- HUE57_11130: tRNA-Ser [K14233]
- HUE57_13435: tRNA-Ser [K14233]
- HUE57_14370: tRNA-Ser [K14233]
- HUE57_06995: tRNA-Thr [K14234]
- HUE57_07060: tRNA-Thr [K14234]
- HUE57_16510: tRNA-Thr [K14234]
- HUE57_07070: tRNA-Trp [K14235]
- HUE57_07050: tRNA-Tyr [K14236]
- HUE57_08720: tRNA-Val [K14237]
- HUE57_10520: tRNA-Val [K14237]
